Organism: Brachypodium distachyon
Source: MapMan bin assignment (PLAZA 5.0)

Genes assigned to this bin (1):
- LOC100822894 (CRM-domain containing factor CFM3, chloroplastic/mitochondrial)

MapMan bin: RNA processing > organelle machinery > pre-mRNA splicing > plastidial RNA splicing > splicing factor (CFM3)
Identifier: 16.11.4.1.3
Parent bin: RNA processing > organelle machinery > pre-mRNA splicing > plastidial RNA splicing
